Cell cycle organisation > cell cycle control > cyclin-dependent regulation > cyclin-dependent protein kinase complex > catalytic component CDKG
Coffea canephora, MapMan bin assignment (PLAZA 5.0)

Identifier: 13.1.1.2.7
Parent bin: Cell cycle organisation > cell cycle control > cyclin-dependent regulation > cyclin-dependent protein kinase complex

Genes assigned to this bin (1):
- Cc11_g16650
